# Teichoic acid biosynthesis - Mycobacteroides chelonae
KEGG pathway mche00552
Organism: Mycobacteroides chelonae (Prokaryotes > Bacteria > Actinomycetota > Mycobacteroides)
Projected from a reference pathway through KEGG orthologs, so not all of it need apply to this organism.
Only part of this genome's gene assignments is listed here.
Class: Metabolism > Glycan biosynthesis and metabolism

Teichoic acids (TAs) are a class of cell surface glycopolymers found in the cell wall of Gram-positive bacteria. They are anionic polymers consisting of glycerol phosphate (GroP) or ribitol phosphate (RboP) repeat units linked by phosphodiester bonds. There are two types of teichoic acids: wall teichoic acid (WTA), which is attached to peptidoglycan by a disaccharide linkage unit, and lipoteichoic acid (LTA), which is attached to the plasma membrane by the Glc-DAG anchor. The repat units of both WTA and LTA may further be modified by glycosyl residues and/or D-alanine esters, generating structural variations.

Reactions:
* di-trans,poly-cis-Undecaprenyl diphosphate => di-trans,poly-cis-Undecaprenyl phosphate. di-trans,poly-cis-Undecaprenyl diphosphate + H2O <=> di-trans,poly-cis-Undecaprenyl phosphate + Orthophosphate (R05627, EC 3.6.1.27). Catalysed by undecaprenyl-diphosphatase: BB28_10550.
* UDP-N-acetyl-D-glucosamine + di-trans,poly-cis-Undecaprenyl phosphate => N-Acetyl-alpha-D-glucosaminyl-diphospho-ditrans,octacis-undecaprenol. UDP-N-acetyl-D-glucosamine + di-trans,poly-cis-Undecaprenyl phosphate <=> N-Acetyl-alpha-D-glucosaminyl-diphospho-ditrans,octacis-undecaprenol + UMP (R12859, EC 2.7.8.33). Catalysed by UDP-GlcNAc:undecaprenyl-phosphate/decaprenyl-phosphate GlcNAc-1-phosphate transferase: BB28_07180.
